AGORA2 Pseudomonas nitroreducens HBP1: Nucleotide salvage pathway
Organism: Pseudomonas nitroreducens HBP1
4 reactions and 4 genes.
Reactions are grouped by the subsystem they have in other AGORA2 strains.

1. Adenine Phosphoribosyltransferase, EC 2.4.2.7, 2.4.2.8
   Adenine + 5-Phospho-alpha-D-ribose 1-diphosphate -> AMP + Diphosphate  (cytoplasm)
   Genes: g.214879.CDS.2935

2. Guanine Phosphoribosyltransferase, EC 2.4.2.22, 2.4.2.7, 2.4.2.8
   Guanine + 5-Phospho-alpha-D-ribose 1-diphosphate -> GMP + Diphosphate  (cytoplasm)
   Genes: g.214879.CDS.633

3. Hypoxanthine Phosphoribosyltransferase (Hypoxanthine), EC 2.4.2.8
   Hypoxanthine + 5-Phospho-alpha-D-ribose 1-diphosphate -> IMP + Diphosphate  (cytoplasm)
   Genes: g.214879.CDS.633

4. uracil phosphoribosyltransferase, EC 2.4.2.9
   5-Phospho-alpha-D-ribose 1-diphosphate + uracil -> Diphosphate + UMP  (cytoplasm)
   Genes: g.214879.CDS.5089 and (g.214879.CDS.5089 or g.214879.CDS.754)